Pseudomonas aeruginosa LIUYANG-E

Carbohydrate-active enzymes of this genome, by CAZy family (locus or protein name [GenBank protein]).
Taxonomy ID: 287
Lineage: cellular organisms; Bacteria; Pseudomonadati; Pseudomonadota; Gammaproteobacteria; Pseudomonadales; Pseudomonadaceae; Pseudomonas; group; Pseudomonas aeruginosa
Glycoside Hydrolases (GH) in 32 proteins; GlycosylTransferases (GT) in 48 proteins; Polysaccharide Lyases (PL) in 3 proteins; Carbohydrate Esterases (CE) in 4 proteins; Auxiliary Activitys (AA) in 1 proteins; Carbohydrate-Binding Modules (CBM) in 13 proteins

GH3
  HAP34_16710 (BglX) [QKK86360.1]
  HAP34_10055 (NagZ) [QKK85080.1]
GH13
  HAP34_14500 [QKK85938.1]
  HAP34_14495 (TreS) [QKK85937.1]
  HAP34_14445 [QKK85927.1]
  HAP34_14280 (fragment) [QKK85894.1]
GH17+GT2
  HAP34_19580 [QKK86912.1]
GH18+CBM12
  HAP34_13740 [QKK85788.1]
GH19
  HAP34_03230 [QKK83779.1]
GH23
  HAP34_10770 [QKK85218.1]
  HAP34_06115 (MltF) [QKK84325.1]
  HAP34_09980 [QKK85065.1]
GH23+CBM50+CBM50+CBM50
  HAP34_16250 [QKK86277.1]
GH37
  HAP34_13155 (TreA) [QKK85674.1]
GH39
  HAP34_14055 [QKK85850.1]
GH50
  HAP34_20200 [QKK87032.1]
GH73
  HAP34_20000 (FlgJ) [QKK86992.1]
GH77
  HAP34_14440 (MalQ) [QKK85926.1]
GH102
  HAP34_19285 [QKK86853.1]
GH103
  HAP34_23040 (MltB) [QKK87570.1]
  HAP34_04875 (MltB) [QKK84089.1]
  HAP34_04920 [QKK84098.1]
  HAP34_19540 [QKK86904.1]
GH166+CE21
  HAP34_09755 [QKK85021.1]
GH186
  HAP34_26425 [QKK88211.1]
GHnc
  HAP34_14090 [QKK85857.1]
  HAP34_11140 [QKK85287.1]
  HAP34_10270 (MltG) [QKK85121.1]
  HAP34_04880 [QKK84090.1]
GT1
  HAP34_07580 [QKK84613.1]
GT2
  HAP34_21990 [QKK87371.1]
  HAP34_20375 [QKK87065.1]
  HAP34_26420 (MdoH) [QKK88210.1]
  HAP34_26035 [QKK88133.1]
  HAP34_07200 (ArnC) [QKK84538.1]
  HAP34_07260 [QKK84550.1]
  HAP34_18430 (fragment) [QKK88782.1]
  HAP34_19765 [QKK86945.1]
  HAP34_19970 [QKK86986.1]
  HAP34_14075 [QKK85854.1]
  HAP34_25110 [QKK87954.1]
GT4
  HAP34_26055 [QKK88137.1]
  HAP34_18425 [QKK86692.1]
  HAP34_09300 [QKK84943.1]
  HAP34_28360 [QKK88581.1]
  HAP34_21265 [QKK87231.1]
  HAP34_18455 [QKK88785.1]
  HAP34_09310 [QKK84945.1]
  HAP34_22355 [QKK87437.1]
  HAP34_26085 [QKK88143.1]
  HAP34_08940 [QKK84875.1]
  HAP34_28395 [QKK88588.1]
  HAP34_09780 [QKK85026.1]
  HAP34_18435 [QKK86693.1]
  HAP34_14045 [QKK85848.1]
  HAP34_28355 [QKK88580.1]
  HAP34_28390 [QKK88587.1]
  HAP34_28350 [QKK88579.1]
  HAP34_14050 [QKK85849.1]
  HAP34_14060 [QKK85851.1]
GT5
  HAP34_14430 (GlgA) [QKK85924.1]
GT9
  HAP34_26095 (WaaF) [QKK88145.1]
  HAP34_26090 (WaaC) [QKK88144.1]
GT19
  HAP34_06730 (LpxB) [QKK84448.1]
GT28
  HAP34_22875 (MurG) [QKK87539.1]
GT30
  HAP34_25975 [QKK88121.1]
GT35
  HAP34_14540 [QKK85946.1]
GT51
  HAP34_24490 (MrcB) [QKK87837.1]
  HAP34_26260 [QKK88178.1]
  HAP34_01940 (MtgA) [QKK83528.1]
GT83
  HAP34_07185 (ArnT) [QKK84535.1]
GT104
  HAP34_10840 (EarP) [QKK85230.1]
GT119
  HAP34_22880 (FtsW) [QKK87540.1]
  HAP34_04870 (RodA) [QKK88719.1]
GT121
  HAP34_26030 [QKK88132.1]
GT133
  HAP34_09275 [QKK84938.1]
PL5
  HAP34_07230 [QKK84544.1]
PL7
  HAP34_19560 [QKK86908.1]
  HAP34_16420 [QKK86305.1]
CE4
  HAP34_17790 (PuuE) [QKK86569.1]
CE9
  HAP34_06150 (NagA) [QKK84332.1]
CE11
  HAP34_22845 [QKK87533.1]
AA10+CBM73
  HAP34_21215 (CbpD) [QKK87221.1]
CBM48+GH13
  HAP34_14435 (TreZ) [QKK85925.1]
  HAP34_14455 (GlgX) [QKK85929.1]
  HAP34_14490 (GlgB) [QKK85936.1]
CBM50
  HAP34_25765 [QKK88079.1]
  HAP34_26945 (LysM) [QKK88312.1]
  HAP34_06830 [QKK84467.1]
  HAP34_00100 [QKK83173.1]
  HAP34_25640 [QKK88057.1]
CBMnc+CBM22
  HAP34_11195 [QKK85298.1]